Organism: Krasilnikoviella flava. Proteins placed by automatic annotation (unreviewed entries).

Member: ribonucleoside-diphosphate reductase (EC 1.17.4.1). Genes: SAMN04324258_0104 (A0A1T5I7F3), SAMN04324258_0103 (A0A1T5I7J4)
  a 2'-deoxyribonucleoside 5'-diphosphate + [thioredoxin]-disulfide + H2O = a ribonucleoside 5'-diphosphate + [thioredoxin]-dithiol [RHEA:23252]

Pathway: DNA replication (genetic information processing) in Krasilnikoviella flava.
